trans-zeatin biosynthesis

Organism: Ostreococcus lucimarinus
Source: OlucimarinusCyc enzyme list, placed on PMN pathways by enzyme name (computationally predicted pathway/genome database)

Identifier: PWY-2681
Synonyms: trans-cytokinin biosynthesis; AMP-dependent cytokinin biosynthesis
Pathway class: Cytokinin Biosynthesis
Evidence in the reference record: computational

Summary (from the reference record of this pathway):
General Background Cytokinins play important physiological roles in plants, from promotion of cell division, to release of lateral buds from apical dominance or delay of senescence. Although their biological activity, signal transduction and metabolism have long been studied, much remains to be uncovered of their genetics and biosynthesis [PMID 11337393]. The natural cytokinins are adenine derivatives and can be classified by the configuration of their N6-side chain as either isoprenoid or aromatic cytokinins. The most prevalent cytokinins by far are those with an unsaturated isoprenoid side chain, and in particular those with a trans-hydroxylated N6-side chain, such as trans-zeatin and its derivatives. In terms of biological activity, it would seem that, at least in the plant Arabidopsis thaliana, two cytokinin species: trans-zeatin (tZ) and N6-dimethylallyladenine (iP), are considered to be active forms. By contrast, cis-zeatin (cZ) exhibits only low or no activity in this plant. It has been suggested that cis-zeatin might contribute to the synthesis of trans-zeatin through interconversion by a zeatin cis-trans-isomerase [PMID 12231873]. The biosynthesis of cis-zeatin is described in cis-zeatin biosynthesis. Multiple routes have been proposed for the biosynthesis of trans-zeatin. One pathway is described here. A second, tRNA pathway has been proposed based on the discovery that some tRNA molecules contain an isopentenyl adenosine (iPA) residue at the site adjacent to the anticodon [PMID 402938]. The modification is catalyzed by an enzyme that has been identified in various organisms including Escherichia coli [PMID 4346747], Saccharomyces cerevisiae [PMID 4311031], Lactobacillus acidophilus [PMID 809333], Homo sapiens [PMID 11111046] and Zea mays [PMID 342386]. About This Pathway The pathway thought to produce the majority of de novo cytokinins utilizes dimethylallyl diphosphate and AMP, ADP or ATP as substrates, and proceeds via the intermediate N6-(Δ2-isopentenyl)-adenosine 5'-monophosphate. The isopentenyl group of dimethylallyl diphosphate is transferred to the N6 of AMP, ADP or ATP, resulting in the production of N6-(Δ2-isopentenyl)-adenosine 5'-monophosphate, N6-(Δ2-isopentenyl)-adenosine 5'-diphosphate and N6-(Δ2-isopentenyl)-adenosine 5'-triphosphate, respectively. These reactions are catalyzed by a single enzyme, adenylate isopentenyltransferase. In Arabidopsis thaliana seven IPT genes have been identified [PMID 11313355, 11479373, 12734720]. It has been shown that an enzyme encoded by the LOG gene removes the phosphoribosyl group from N6-(Δ2-isopentenyl)-adenosine 5'-monophosphate, producing N6-dimethylallyladenine, which can be converted to the active trans-zeatin by a single hydroxylation reaction [PMID 17287810]. In addition, another hydroxylase in known to act on N6-(Δ2-isopentenyl)-adenosine 5'-monophosphate, N6-(Δ2-isopentenyl)-adenosine 5'-diphosphate and N6-(Δ2-isopentenyl)-adenosine 5'-triphosphate, converting them to trans-zeatin ribosides [PMID 15280363]. Following the removal of the phosphate groups from the di- and tri-phosphate forms, the product, trans-zeatin riboside monophosphate, is converted to the active form by the LOG-encoded phosphoribohydrolase [PMID 17287810]. Two possible sources exist for the prenyl group: the mevalonate pathway (MVA) and the methylerythritol phosphate pathway (MEP). In Arabidopsis thaliana, the plastidic MEP pathway is at the origin of the trans-zeatin species, whereas the cis-zeatin derivatives use the cytosolic MVA pathway [PMID 14726522].

Reaction steps:
1. H+ + prenyl diphosphate + ATP => N6-(Δ2-isopentenyl)-adenosine 5'-triphosphate + diphosphate (EC 2.5.1.112; RXN-4303)
   no enzyme is linked to this step in the database
2. N6-(Δ2-isopentenyl)-adenosine 5'-triphosphate + dioxygen + a reduced [NADPH-hemoprotein reductase] => trans-zeatin riboside triphosphate + an oxidized [NADPH-hemoprotein reductase] + H2O (EC 1.14.14; RXN-4304)
   no enzyme is linked to this step in the database
3. trans-zeatin riboside triphosphate + H2O => 2 H+ + trans-zeatin riboside diphosphate + phosphate (RXN-4310)
   no enzyme is linked to this step in the database
4. prenyl diphosphate + ADP => N6-(Δ2-isopentenyl)-adenosine 5'-diphosphate + diphosphate (EC 2.5.1.112; RXN-4305)
   no enzyme is linked to this step in the database
5. N6-(Δ2-isopentenyl)-adenosine 5'-diphosphate + dioxygen + a reduced [NADPH-hemoprotein reductase] => trans-zeatin riboside diphosphate + an oxidized [NADPH-hemoprotein reductase] + H2O (EC 1.14.14; RXN-4306)
   no enzyme is linked to this step in the database
6. trans-zeatin riboside diphosphate + H2O => H+ + trans-zeatin riboside monophosphate + phosphate (RXN-4312)
   no enzyme is linked to this step in the database
   follows step 3
7. prenyl diphosphate + AMP => N6-(Δ2-isopentenyl)-adenosine 5'-monophosphate + diphosphate (EC 2.5.1.27; RXN-4307)
   no enzyme is linked to this step in the database
8. N6-(Δ2-isopentenyl)-adenosine 5'-monophosphate + dioxygen + a reduced [NADPH-hemoprotein reductase] => trans-zeatin riboside monophosphate + an oxidized [NADPH-hemoprotein reductase] + H2O (EC 1.14.14; RXN-4308)
   no enzyme is linked to this step in the database
9. trans-zeatin riboside monophosphate + H2O => trans-zeatin + D-ribofuranose 5-phosphate (RXN-4314)
   enzyme: trans-zeatin riboside monophosphate phosphoribohydrolase, encoded by EUGENE1.1.0200012640, OST_02_014_007
   follows step 6
10. N6-(Δ2-isopentenyl)-adenosine 5'-monophosphate + H2O => D-ribofuranose 5-phosphate + N6-dimethylallyladenine (EC 3.2.2; RXN-4313)
   no enzyme is linked to this step in the database
   follows step 7
11. N6-dimethylallyladenine + H2O + an oxidized electron carrier => trans-zeatin + a reduced two electron carrier (RXN-4317)
   no enzyme is linked to this step in the database

Genes (2): EUGENE1.1.0200012640, OST_02_014_007
